Oxidative phosphorylation - Paenibacillus protaetiae
KEGG pathway pprt00190
Organism: Paenibacillus protaetiae (Prokaryotes > Bacteria > Bacilli > Paenibacillus)
Projected from a reference pathway through KEGG orthologs, so not all of it need apply to this organism.
Class: Metabolism > Energy metabolism

Reactions:
* Succinate + Quinone => Fumarate + Hydroquinone. Quinone + Succinate <=> Hydroquinone + Fumarate (R02164, EC 1.3.5.1). Catalysed by succinate dehydrogenase flavoprotein subunit: sdhA (ET464_19575); succinate dehydrogenase iron-sulfur subunit: sdhB (ET464_19580); succinate dehydrogenase cytochrome b subunit: ET464_19570.
* Ubiquinone + NADH + H+ => Ubiquinol + NAD+. Ubiquinone + NADH + H+ + 4 H+ <=> Ubiquinol + NAD+ + 4 H+ (R11945, EC 7.1.1.2). Catalysed by NADH-quinone oxidoreductase subunit L: ET464_16330; NADH-quinone oxidoreductase subunit M: ET464_16335.

Other genes on the map:
* ET464_15810: NAD(P)/FAD-dependent oxidoreductase [K03885; EC 1.6.5.9]
* ET464_19390: NAD(P)/FAD-dependent oxidoreductase [K03885; EC 1.6.5.9]
* ET464_19465: NAD(P)/FAD-dependent oxidoreductase [K03885; EC 1.6.5.9]
* ET464_06785: ubiquinol-cytochrome c reductase iron-sulfur subunit [K03886; EC 7.1.1.8]
* ET464_06780: cytochrome b6 [K03887; EC 7.1.1.8]
* ET464_06775: c-type cytochrome [K03888; EC 7.1.1.8]
* ET464_19290: protoheme IX farnesyltransferase [K02257; EC 2.5.1.141]
* cyoD (ET464_14175): cytochrome o ubiquinol oxidase subunit IV [K02300]
* ET464_18435: cytochrome C oxidase subunit IV [K02277; EC 7.1.1.9]
* ET464_18430: cytochrome (ubi)quinol oxidase subunit III [K02276; EC 7.1.1.9]
* ctaD (ET464_18425): cytochrome c oxidase subunit I [K02274; EC 7.1.1.9]
* ET464_08520: cytochrome C oxidase subunit II [K02275; EC 7.1.1.9]
* coxB (ET464_18420): cytochrome c oxidase subunit II [K02275; EC 7.1.1.9]
* ET464_19365: heme A synthase [K02259; EC 1.17.99.9]
* ET464_14165: cytochrome ubiquinol oxidase subunit I [K02827; EC 7.1.1.5]
* cyoC (ET464_14170): cytochrome o ubiquinol oxidase subunit III [K02299]
* cyoA (ET464_14160): ubiquinol oxidase subunit II [K02297; EC 7.1.1.3]
* ET464_16300: F0F1 ATP synthase subunit alpha [K02111; EC 7.1.2.2, 7.2.2.1]
* atpD (ET464_16310): F0F1 ATP synthase subunit beta [K02112; EC 7.1.2.2, 7.2.2.1]
* ET464_16305: F0F1 ATP synthase subunit gamma [K02115]
* ET464_16295: F0F1 ATP synthase subunit delta [K02113]
* ET464_16315: F0F1 ATP synthase subunit epsilon [K02114]
* atpB (ET464_16280): ATP synthase F0 subunit A [K02108]
* atpF (ET464_16290): ATP synthase F0 subunit B [K02109]
* atpE (ET464_16285): F0F1 ATP synthase subunit C [K02110]
* ET464_04445: manganese-dependent inorganic pyrophosphatase [K15986; EC 3.6.1.1]
* ET464_00645: RNA degradosome polyphosphate kinase [K00937; EC 2.7.4.1]

Modules complete in this genome:
* Cytochrome bc1 complex respiratory unit (M00151)
* Cytochrome c oxidase, prokaryotes (M00155)
* F-type ATPase, prokaryotes and chloroplasts (M00157)
